Organism: Magnolia biondii
Source: MapMan bin assignment (PLAZA 5.0)

Genes assigned to this bin (4):
MBI18_g24948_MAGBIO MBI10_g30430_MAGBIO MBI18_g45606_MAGBIO MBI18_g25770_MAGBIO

MapMan bin: Nucleotide metabolism > pyrimidines > de novo biosynthesis > CTP synthetase
Identifier: 6.2.1.6
Parent bin: Nucleotide metabolism > pyrimidines > de novo biosynthesis
